Urate degradation in Chordeiles acutipennis

Class: Purine metabolism. Proteins placed by automatic annotation (unreviewed entries).

Sub-pathway: (S)-allantoin from urate
Step 1 of 3: factor independent urate hydroxylase (EC 1.7.3.3). Genes: Uox (CHOACU_R09142, A0A7L0TT78)
  urate + O2 + H2O = 5-hydroxyisourate + H2O2 [RHEA:21368]
